A KEGG organism pathway
Organism: Actinokineospora auranticolor (Prokaryotes > Bacteria > Actinomycetota > Actinokineospora)
Derived from the reference map by orthology, which does not show that the pathway is active here.
Only part of this genome's gene assignments is listed here.

[Reaction sequence 1]
Step 1: 3-Phospho-D-glycerate <=> 3-Phosphonooxypyruvate. 3-Phospho-D-glycerate + NAD+ <=> 3-Phosphonooxypyruvate + NADH + H+ (R01513, EC 1.1.1.95). Catalysed by D-3-phosphoglycerate dehydrogenase / 2-oxoglutarate reductase: serA (V5P93_001710).
Step 2: 3-Phosphonooxypyruvate <=> O-Phospho-L-serine. O-Phospho-L-serine + 2-Oxoglutarate <=> 3-Phosphonooxypyruvate + L-Glutamate (R04173, EC 2.6.1.52). Catalysed by phosphoserine aminotransferase: serC (V5P93_000620).
Step 3: O-Phospho-L-serine => L-Serine. O-Phospho-L-serine + H2O <=> L-Serine + Orthophosphate (R00582, EC 3.1.3.3). Catalysed by phosphoserine phosphatase: serB (V5P93_001289), serB (V5P93_004107).

[Reaction sequence 2]
Step 1: Glycine + Lipoylprotein <=> [Protein]-S8-aminomethyldihydrolipoyllysine + CO2 (R03425, EC 1.4.4.2). Catalysed by glycine cleavage system P protein (glycine dehydrogenase): gcvP (V5P93_004954).
Step 2: [Protein]-S8-aminomethyldihydrolipoyllysine + Tetrahydrofolate <=> Dihydrolipoylprotein + 5,10-Methylenetetrahydrofolate + Ammonia (R04125, EC 2.1.2.10). Catalysed by glycine cleavage system T protein (aminomethyltransferase): gcvT (V5P93_005279).
Step 3: Dihydrolipoylprotein => Lipoylprotein. Dihydrolipoylprotein + NAD+ <=> Lipoylprotein + NADH + H+ (R03815, EC 1.8.1.4). Catalysed by dihydrolipoyl dehydrogenase: lpdA (V5P93_001595), lpdA (V5P93_005267).
Step 4: From the substrate of step 2: Glycine + Tetrahydrofolate => Ammonia + 5,10-Methylenetetrahydrofolate. Glycine + Tetrahydrofolate + NAD+ <=> 5,10-Methylenetetrahydrofolate + Ammonia + CO2 + NADH + H+ (R01221, EC 1.4.1.27). Catalysed by glycine cleavage system P protein (glycine dehydrogenase): gcvP; dihydrolipoyl dehydrogenase: lpdA; glycine cleavage system T protein (aminomethyltransferase): gcvT; glycine cleavage system H protein: gcvH (V5P93_004962), gcvH (V5P93_005278).

[Further reactions]
- L-2,4-Diaminobutanoate => N(gamma)-Acetyldiaminobutyrate. L-2,4-Diaminobutanoate + Acetyl-CoA <=> N(gamma)-Acetyldiaminobutyrate + CoA (R06978, EC 2.3.1.178). Catalysed by L-2,4-diaminobutyric acid acetyltransferase: ectA (V5P93_000510).
- N(gamma)-Acetyldiaminobutyrate => Ectoine. N(gamma)-Acetyldiaminobutyrate <=> H2O + Ectoine (R06979, EC 4.2.1.108). Catalysed by L-ectoine synthase: V5P93_000512.
- L-Homoserine => O-Phospho-L-homoserine. ATP + L-Homoserine <=> ADP + O-Phospho-L-homoserine (R01771, EC 2.7.1.39). Catalysed by homoserine kinase: thrB (V5P93_006192).
- O-Phospho-L-homoserine => L-Threonine. O-Phospho-L-homoserine + H2O <=> L-Threonine + Orthophosphate (R01466, EC 4.2.3.1). Catalysed by threonine synthase: thrC (V5P93_001454), thrC (V5P93_006193).
- Glycine <=> L-Serine. 5,10-Methylenetetrahydrofolate + Glycine + H2O <=> Tetrahydrofolate + L-Serine (R00945, EC 2.1.2.1). Catalysed by glycine hydroxymethyltransferase: glyA (V5P93_000378), glyA (V5P93_004083), glyA (V5P93_005277).
- Aminoacetone => Methylglyoxal. Aminoacetone + H2O + Oxygen <=> Methylglyoxal + Ammonia + Hydrogen peroxide (R02529, EC 1.4.3.21). Catalysed by primary-amine oxidase: V5P93_002517.
- L-Threonine => L-2-Amino-3-oxobutanoic acid. L-Threonine + NAD+ <=> L-2-Amino-3-oxobutanoic acid + NADH + H+ (R01465, EC 1.1.1.103). Catalysed by threonine 3-dehydrogenase: tdh (V5P93_007411).
- L-Serine => Phosphatidylserine. CDP-diacylglycerol + L-Serine <=> CMP + Phosphatidylserine (R01800, EC 2.7.8.8). Catalysed by CDP-diacylglycerol---serine O-phosphatidyltransferase: pssA (V5P93_000546).
- L-Serine => L-Tryptophan. L-Serine + Indoleglycerol phosphate <=> L-Tryptophan + D-Glyceraldehyde 3-phosphate + H2O (R02722, EC 4.2.1.20). Catalysed by tryptophan synthase alpha chain: trpA (V5P93_004477), trpA (V5P93_005348), trpA (V5P93_005393); tryptophan synthase beta chain: V5P93_004480.

Name of this pathway: Glycine, serine and threonine metabolism - Actinokineospora auranticolor
KEGG pathway aaur00260
Class: Metabolism > Amino acid metabolism

[Modules complete in this genome]
- Serine biosynthesis, glycerate-3P => serine (M00020)
- Ectoine biosynthesis, aspartate => ectoine (M00033)
- Glycine cleavage system (M00621)
